Organism: Orenia metallireducens. Proteins placed by automatic annotation (unreviewed entries).

Member: cysteine desulfurase (EC 2.8.1.7). Genes: iscS (U472_12185, A0A1C0A6P7), iscS (SAMN06265827_105201, A0A285G8J3)
  (sulfur carrier)-H + L-cysteine = (sulfur carrier)-SH + L-alanine [RHEA:43892]

Pathway: iron-sulfur cluster biosynthesis (cofactor biosynthesis) in Orenia metallireducens.
